MapMan bin: Nutrient uptake > metal homeostasis > iron > regulation > signal transduction factor (PRI1)
Species: Olea europaea
Database: MapMan bin assignment (PLAZA 5.0)
Identifier: 25.4.2.1.2
Parent bin: Nutrient uptake > metal homeostasis > iron > regulation

Genes assigned to this bin (7):
Oeu062621.1, Oeu011993.1, Oeu007618.1, Oeu042911.1, Oeu021413.1, Oeu051231.1, Oeu011077.2
